One subsystem of AGORA2 Lachnospiraceae nov ERR2221389, a genome-scale metabolic model of Lachnospiraceae nov ERR2221389, version 2.01: 4 reactions and 4 genes.
Reactions are grouped by the subsystem they have in other AGORA2 strains.

1. Oxaloacetate Decarboxylase, EC 1.1.1.38, 1.1.1.40, 4.1.1.-, 4.1.1.3
   H+ + Oxaloacetate -> CO2 + Pyruvate  (cytoplasm)
   Genes: ERR2221389.contigs.RAST.CDS.454 or ERR2221389.contigs.RAST.CDS.455
   KEGG R00219; MetaNetX MNXR102097

2. ATP:(R)-Glycerate 3-Phosphotransferase Ec:2.7.1.31
   ATP + D-glycerate -> 3-Phospho-D-glycerate + ADP + H+  (cytoplasm)
   Genes: ERR2221389.contigs.RAST.CDS.2789
   MetaNetX MNXR2756

3. Isocitrate:NADP+ Oxidoreductase (Decarboxylating) Ec:1.1.1.42
   Isocitrate + NADP+ <-> oxalatosuccinate(3-) + H+ + NADPH  (cytoplasm)
   Genes: ERR2221389.contigs.RAST.CDS.653
   KEGG R01899; MetaNetX MNXR105340

4. Oxalosuccinate:NADP+ Oxidoreductase (Decarboxylating) Ec:1.1.1.42
   oxalatosuccinate(3-) + H+ -> 2-Oxoglutarate + CO2  (cytoplasm)
   Genes: ERR2221389.contigs.RAST.CDS.653
   KEGG R00268; MetaNetX MNXR105305

Subsystem: Unassigned